Organism: Aegilops tauschii
Source: MapMan bin assignment (PLAZA 5.0)

Genes assigned to this bin (2):
- AET2Gv20413100
- AET4Gv20118200

MapMan bin: Chromatin organisation > post-translational histone modification > histone lysine methylation > COMPASS histone trimethylation complex > component WDR5
Identifier: 12.3.3.1.3
Parent bin: Chromatin organisation > post-translational histone modification > histone lysine methylation > COMPASS histone trimethylation complex
